# Lipid metabolism > fatty acid biosynthesis > acetyl-CoA carboxylation > monomeric acetyl-CoA carboxylase

Organism: Arabidopsis thaliana
Source: MapMan bin assignment (PLAZA 5.0)

Genes assigned to this bin (2):
- ACC1 (acetyl-CoA carboxylase 1)
- ACC2 (acetyl-CoA carboxylase 2)

Identifier: 5.1.3.1
Parent bin: Lipid metabolism > fatty acid biosynthesis > acetyl-CoA carboxylation
